A KEGG organism pathway
Organism: Halosquirtibacter laminarini (Prokaryotes > Bacteria > Bacteroidota > Halosquirtibacter)
Derived from the reference map by orthology, which does not show that the pathway is active here.
Only part of this genome's gene assignments is listed here.

## Reactions
* Tetrahydrofolate <=> 5,10-Methylenetetrahydrofolate. 5,10-Methylenetetrahydrofolate + Glycine + H2O <=> Tetrahydrofolate + L-Serine (R00945, EC 2.1.2.1). Catalysed by glycine hydroxymethyltransferase: K4L44_12595.
* L-Methionine => S-Adenosyl-L-methionine. Orthophosphate + Diphosphate + S-Adenosyl-L-methionine <=> ATP + L-Methionine + H2O (R00177, EC 2.5.1.6). Catalysed by S-adenosylmethionine synthetase: metK (K4L44_16350).
* 5-Methyltetrahydrofolate <=> Tetrahydrofolate. 5-Methyltetrahydrofolate + L-Homocysteine <=> Tetrahydrofolate + L-Methionine (R00946, EC 2.1.1.13). Catalysed by 5-methyltetrahydrofolate--homocysteine methyltransferase: metH (K4L44_16890).
* Tetrahydrofolate <=> 5,10-Methylenetetrahydrofolate. [Protein]-S8-aminomethyldihydrolipoyllysine + Tetrahydrofolate <=> Dihydrolipoylprotein + 5,10-Methylenetetrahydrofolate + Ammonia (R04125, EC 2.1.2.10). Catalysed by glycine cleavage system T protein (aminomethyltransferase): gcvT (K4L44_09995).
* 5,10-Methylenetetrahydrofolate => 5-Methyltetrahydrofolate. 5-Methyltetrahydrofolate + NAD+ <=> 5,10-Methylenetetrahydrofolate + NADH + H+ (R07168, EC 1.5.1.54). Catalysed by methylenetetrahydrofolate reductase (NADH): metF (K4L44_16885).
* 5,10-Methenyltetrahydrofolate => Folinic acid. Folinic acid <=> 5,10-Methenyltetrahydrofolate + H2O (R02300, EC 2.1.2.10). Catalysed by glycine cleavage system T protein (aminomethyltransferase): gcvT.
* 5,10-Methenyltetrahydrofolate => Tetrahydrofolate. 5'-Phosphoribosylglycinamide + 5,10-Methenyltetrahydrofolate + H2O <=> 5'-Phosphoribosyl-N-formylglycinamide + Tetrahydrofolate (R04326, EC 2.1.2.2). Catalysed by phosphoribosylglycinamide formyltransferase 1: purN (K4L44_17265).
* 10-Formyltetrahydrofolate => Tetrahydrofolate. 10-Formyltetrahydrofolate + H2O <=> Formate + Tetrahydrofolate (R00944, EC 3.5.1.10). Catalysed by formyltetrahydrofolate deformylase: purU (K4L44_13570).
* 10-Formyltetrahydrofolate <=> Tetrahydrofolate. 10-Formyltetrahydrofolate + 5'-Phosphoribosylglycinamide <=> Tetrahydrofolate + 5'-Phosphoribosyl-N-formylglycinamide (R04325, EC 2.1.2.2). Catalysed by phosphoribosylglycinamide formyltransferase 1: purN.
* 10-Formyltetrahydrofolate <=> Tetrahydrofolate. 10-Formyltetrahydrofolate + 1-(5'-Phosphoribosyl)-5-amino-4-imidazolecarboxamide <=> Tetrahydrofolate + 1-(5'-Phosphoribosyl)-5-formamido-4-imidazolecarboxamide (R04560, EC 2.1.2.3). Catalysed by phosphoribosylaminoimidazolecarboxamide formyltransferase / IMP cyclohydrolase: purH (K4L44_01110).

## Other genes on the map
* gcvP (K4L44_13400): glycine cleavage system P protein (glycine dehydrogenase) [K00281; EC 1.4.4.2]
* K4L44_03635: NAD(P)/FAD-dependent oxidoreductase [K00382; EC 1.8.1.4]
* gcvH (K4L44_17120): glycine cleavage system H protein [K02437]

Name of this pathway: One carbon pool by folate - Halosquirtibacter laminarini
KEGG pathway hlam00670
Class: Metabolism > Metabolism of cofactors and vitamins

## Modules complete in this genome
* Glycine cleavage system (M00621)
